5,6,7,8-tetrahydromethanopterin biosynthesis in Candidatus Aramenus sulfurataquae

Class: Cofactor biosynthesis. Proteins placed by automatic annotation (unreviewed entries).

Member: beta-ribofuranosylphenol 5'-phosphate synthase (EC 2.4.2.54). Genes: ASUL_01959 (W7L7W2)
  5-phospho-alpha-D-ribose 1-diphosphate + 4-hydroxybenzoate + H(+) = 4-(beta-D-ribofuranosyl)phenol 5'-phosphate + CO2 + diphosphate [RHEA:48556]
